FAD biosynthesis in Streptococcus equinus ATCC 700338

Class: Cofactor biosynthesis. Proteins placed by automatic annotation (unreviewed entries).

Sub-pathway: FAD from FMN
Step 1 of 1: FAD synthase (EC 2.7.7.2); riboflavin kinase (EC 2.7.1.26). Genes: ribF (HMPREF9319_1026, E0PDV3)
  FMN + ATP + H(+) = FAD + diphosphate [RHEA:17237]
  riboflavin + ATP = FMN + ADP + H(+) [RHEA:14357]
